Organism: Zea mays CML333
Source: MaizeGDB_E2P2_CML333 E2P2 pathway table (computationally predicted pathway/genome database)

Reactions in order:
1. glutathione + H2O => L-cysteinylglycine + L-glutamate (EC 2.3.2.2)
   enzyme: gamma-glutamyltransferase, encoded by Zm00026ab080960, Zm00026ab118310, Zm00026ab339260

Genes (3): Zm00026ab080960, Zm00026ab118310, Zm00026ab339260

The pathway described above is: glutathione degradation

Identifier: PWYQT-4432
Pathway class: Cofactor, Carrier, and Vitamin Degradation
Linked pathways: glutathione -> glutathione biosynthesis
Evidence in the reference record: computational, experimental
References: PMID 12620619, 11169096, 11672438

Summary (from the reference record of this pathway):
General background: The tripeptide thiol glutathione (GSH; L-γ-glutamyl-L-cysteinylglycine) is ubiquitous in the vast majority of organisms. It is considered the most abundant low-molecular weight plant thiol reaching concentrations up to 2-3 mM in the cytoplasm [PMID 11489184]. In plants glutathione is linked to many processes, particularly to such involved in protection against a variety of environmental stresses [PMID 15308753]. While the glutathione biosynthesis is well investigated the degradation of glutathione and its physiological role in plants remains less well understood. However, the homeostasis of glutathione appears to be crucial for many pathways including those involved in cellular defense and sulfur metabolism [PMID 11997376]. In contrary to the biosynthesis of glutathione that takes place in the cytoplasma [PMID 15610346] the degradation of glutathione has been shown to occur in the apoplastic space [PMID 17316175] and/or the vacuole [PMID 17316176] indicating a rescue mechanism of valuable compounds. Therefore the degradation of glutathione has been proposed as a mean to provide for the γ-glutamyl cycle, hence forming γ-glutamyl amino acids that can be recycled and transferred back into the cell. The ability of γ-glutamyltransferases (GGT's) to transfer the γ-glutamyl group of glutathione to a diversity of acceptors [PMID 2868390] provides the metabolic tool to both degrade glutathione and form a variety of γ-glutamyl amino acid and cysteinylglycine. It has been proposed that GGT's may contribute to xenobiotics metabolism by processing the sequestration and further metabolism of glutathione conjugates [PMID 17316176] similar to the detoxifying role of GHS S-transferases forming less reactive or storage conjugates [PMID 16665956] [PMID 15012285]. About the pathway: The degradation of glutathione in this pathway is carried out by two enzymes, the γ-glutamyltransferase (syn. γ-glutamyl transpeptidase) and an extracellular dipeptidase that has not yet been characterized in Arabidopsis. As a result the amino acids L-glutamate, L-cystein and glycine are released from glutathione. The first and key-enzymatic step is the cleavage of the γ-peptide bond between glutamate and cysteine within the glutathione molecule. The only enzyme known to catalyze this step, i.e. γ-glutamyltransferase has been identified in Arabidopsis thaliana as a small gene family of four members (GGT1 - 4). While GGT1 - 3 have been shown to exhibit γ-glutamyltransferase activity the fourth member (GGT4, At1g69820) is considered a pseudogene [PMID 17316175]. The three GGT's identified in Arabidopsis are specifically expressed in different tissues indicating a non-redundant role of glutathione degradation within the plants. The apoplastic GGT1 is mostly active in vascular tissues such as phloem and does not overlap with the second apoplastic GGT2 that is limited to developing siliques [PMID 17316175]. The remaining GGT3 has been shown to be active in the central vacuole, thus covering a different part of the cell for glutathione degradation [PMID 17316176]. For all three GGT's (beside the degradation of glutathione) various involvements in cell processes have been proposed such as mitigating oxidative stress by metabolizing oxidized glutathione (GSSG) (GGT1), γ-glutamyl cycle and the formation of γ-glutamyl amino acids (GGT2) and contribution to xenobiotics metabolism (GGT3) but overall the physiological function of the GGT enzymes in plants remains largely unknown.
